Organism: Moraxella caprae. Proteins placed by automatic annotation (unreviewed entries).

Member: anhydro-N-acetylmuramic acid kinase (EC 2.7.1.170). Genes: anmK (NCTC12877_01066, A0A378R2J5)
  1,6-anhydro-N-acetyl-beta-muramate + ATP + H2O = N-acetyl-D-muramate 6-phosphate + ADP + H(+) [RHEA:24952]
Member: UDP-N-acetylmuramate L-alanyl-gamma-D-glutamyl-meso-2,6-diaminoheptanedioate ligase (EC 6.3.2.45). Genes: mpl (NCTC12877_00514, A0A378R130)
  UDP-N-acetyl-alpha-D-muramate + L-alanyl-gamma-D-glutamyl-meso-2,6-diaminopimelate + ATP = UDP-N-acetyl-alpha-D-muramoyl-L-alanyl-gamma-D-glutamyl-meso-2,6-diaminopimelate + ADP + phosphate + H(+) [RHEA:29563]

Pathway: peptidoglycan recycling (cell wall biogenesis) in Moraxella caprae.
